Phytohormone action > abscisic acid > perception and signalling > receptor activities > cytoplasm-localized receptor complex > receptor component PYL/RCAR
Vanilla planifolia, MapMan bin assignment (PLAZA 5.0)

Identifier: 11.1.2.1.1.1
Parent bin: Phytohormone action > abscisic acid > perception and signalling > receptor activities > cytoplasm-localized receptor complex

Genes assigned to this bin (9):
- HPP92_012004
- HPP92_005205
- HPP92_012016
- HPP92_013856
- HPP92_003947
- HPP92_013839
- HPP92_014938
- HPP92_008633
- HPP92_013769
